Organism: Erysipelothrix inopinata. Proteins placed by automatic annotation (unreviewed entries).

Member: tRNA (guanine(46)-N(7))-methyltransferase (EC 2.1.1.33). Genes: trmB (H9L01_07520, A0A7G9RX88)
  guanosine(46) in tRNA + S-adenosyl-L-methionine = N(7)-methylguanosine(46) in tRNA + S-adenosyl-L-homocysteine [RHEA:42708]

Pathway: N(7)-methylguanine-tRNA biosynthesis (trna modification) in Erysipelothrix inopinata.
